A KEGG organism pathway
Organism: Lagenorhynchus albirostris (white-beaked dolphin) (Eukaryotes > Animals > Mammals > Artiodactyla)
Genes are placed on KEGG's reference pathway by orthology. The organism may not use every step.

Genes:
* DPP4 (132521809): dipeptidyl-peptidase 4 [K01278; EC 3.4.14.5]
* PRCP (132526199): lysosomal Pro-X carboxypeptidase [K01285; EC 3.4.16.2]
* CPB1 (132520387): carboxypeptidase B [K01291; EC 3.4.17.2]
* CPA2 (132524567): carboxypeptidase A2 [K01298; EC 3.4.17.15]
* CPB2 (132509010): carboxypeptidase B2 [K01300; EC 3.4.17.20]
* 132509676: chymotrypsinogen 2 isoform X1 [K01310; EC 3.4.21.1]
* 132524096: trypsin [K01312; EC 3.4.21.4]
* PRSS2 (132524505): trypsin [K01312; EC 3.4.21.4]
* CELA3B (132516343): pancreatic endopeptidase E [K01345; EC 3.4.21.70]
* CELA2A (132515608): pancreatic elastase II [K01346; EC 3.4.21.71]
* MME (132520366): neprilysin [K01389; EC 3.4.24.11]
* MEP1A (132528176): meprin A [K01395; EC 3.4.24.18]
* FXYD2 (132526339): sodium/potassium-transporting ATPase subunit gamma (FXYD domain-containing ion transport regulator 2) [K01538]
* ATP1A3 (132509117): sodium/potassium-transporting ATPase subunit alpha [K01539; EC 7.2.2.13]
* 132511700: sodium/potassium-transporting ATPase subunit alpha [K01539; EC 7.2.2.13]
* 132511752: sodium/potassium-transporting ATPase subunit alpha [K01539; EC 7.2.2.13]
* ATP1A1 (132514477): sodium/potassium-transporting ATPase subunit alpha [K01539; EC 7.2.2.13]
* ATP1B1 (132511007): sodium/potassium-transporting ATPase subunit beta [K01540]
* ATP1B2 (132511353): sodium/potassium-transporting ATPase subunit beta [K01540]
* ATP1B4 (132513500): sodium/potassium-transporting ATPase subunit beta [K01540]
* ATP1B3 (132520890): sodium/potassium-transporting ATPase subunit beta [K01540]
* KCNE3 (132526135): potassium voltage-gated channel Isk-related subfamily E member 3 [K04897]
* 132529572: potassium voltage-gated channel Isk-related subfamily E member 3 [K04897]
* KCNK5 (132527307): potassium channel subfamily K member 5 [K04916]
* KCNQ1 (132525520): potassium voltage-gated channel KQT-like subfamily member 1 [K04926]
* KCNN4 (132509391): potassium intermediate/small conductance calcium-activated channel subfamily N member 4 [K04945]
* KCNJ13 (132522009): potassium inwardly-rectifying channel subfamily J member 13 [K05006]
* SLC6A19 (132518784): solute carrier family 6 (neurotransmitter transporter) member 19 [K05334]
* SLC1A1 (132522887): excitatory amino acid transporter 3 [K05612]
* SLC1A5 (132509127): solute carrier family 1 (neutral amino acid transporter), member 5 [K05616]
* SLC8A2 (132509980): solute carrier family 8 (sodium/calcium exchanger) [K05849]
* SLC8A3 (132514838): solute carrier family 8 (sodium/calcium exchanger) [K05849]
* SLC8A1 (132531187): solute carrier family 8 (sodium/calcium exchanger) [K05849]
* COL1A1 (132511880): collagen type I alpha [K06236]
* COL1A2 (132524724): collagen type I alpha [K06236]
* COL4A2 (132508996): collagen type IV alpha [K06237]
* COL4A1 (132508997): collagen type IV alpha [K06237]
* COL4A5 (132513430): collagen type IV alpha [K06237]
* 132513581: collagen type IV alpha [K06237]
* COL4A3 (132521620): collagen type IV alpha [K06237]
* COL4A4 (132522039): collagen type IV alpha [K06237]
* COL6A5 (132520446): collagen type VI alpha [K06238]
* COL6A6 (132520447): collagen type VI alpha [K06238]
* COL6A1 (132521390): collagen type VI alpha [K06238]
* COL6A2 (132521392): collagen type VI alpha [K06238]
* COL6A3 (132521988): collagen type VI alpha [K06238]
* SLC3A2 (132525708): solute carrier family 3, member 2 [K06519]
* COL18A1 (132521388): collagen type XVIII alpha [K06823]
* COL17A1 (132507365): collagen type XVII alpha [K07603]
* COL9A3 (132505537): collagen type IX alpha [K08131]
* COL9A2 (132516264): collagen type IX alpha [K08131]
* COL9A1 (132530627): collagen type IX alpha [K08131]
* COL14A1 (132508258): collagen type XIV alpha [K08133]
* COL15A1 (132523492): collagen type XV alpha [K08135]
* SLC16A10 (132530212): MFS transporter, MCT family, solute carrier family 16 (monocarboxylic acid transporters), member 10 [K08187]
* CPA1 (132524564): carboxypeptidase A1 [K08779; EC 3.4.17.1]
* CPA3 (132520386): carboxypeptidase A3 [K08780; EC 3.4.17.1]
* CTRL (132509168): chymotrypsin-like protease [K09632; EC 3.4.21.-]
* ACE2 (132513227): angiotensin-converting enzyme 2 [K09708; EC 3.4.17.23]
* SLC9A3 (132517946): solute carrier family 9 (sodium/hydrogen exchanger), member 3 [K12040]
* SLC7A8 (132517741): solute carrier family 7 (L-type amino acid transporter), member 8 [K13781]
* SLC7A9 (132509901): solute carrier family 7 (L-type amino acid transporter), member 9/15 [K13868]
* SLC15A1 (132508673): solute carrier family 15 (oligopeptide transporter), member 1 [K14206]
* SLC38A2 (132529655): solute carrier family 38 (sodium-coupled neutral amino acid transporter), member 2 [K14207]
* XPNPEP2 (132513272): Xaa-Pro aminopeptidase 2 [K14208; EC 3.4.11.9]
* SLC36A2 (132517233): solute carrier family 36 (proton-coupled amino acid transporter) [K14209]
* SLC36A3 (132517234): solute carrier family 36 (proton-coupled amino acid transporter) [K14209]
* SLC36A1 (132517235): solute carrier family 36 (proton-coupled amino acid transporter) [K14209]
* SLC36A4 (132526230): solute carrier family 36 (proton-coupled amino acid transporter) [K14209]
* SLC3A1 (132531796): solute carrier family 3 (neutral and basic amino acid transporter), member 1 [K14210]
* ELN (132506387): elastin [K14211]
* COL13A1 (132507288): collagen type XIII alpha [K16617]
* COL7A1 (132527044): collagen type VII alpha [K16628]
* COL22A1 (132508152): collagen type XXII alpha [K16630]
* COL10A1 (132530660): collagen type X alpha [K19479]
* COL2A1 (132529978): collagen type II alpha [K19719]
* COL3A1 (132522235): collagen type III alpha [K19720]
* COL8A2 (132516281): collagen type VIII alpha [K23455]
* COL8A1 (132521242): collagen type VIII alpha [K23455]
* COL23A1 (132517348): collagen type XXIII alpha [K24355]
* COL25A1 (132519455): collagen type XXV alpha [K24356]
* COL20A1 (132505739): collagen type XX alpha [K24357]

Name of this pathway: Protein digestion and absorption - Lagenorhynchus albirostris (white-beaked dolphin)
KEGG pathway lalb04974
Class: Organismal Systems > Digestive system

Protein is a dietary component essential for nutritional homeostasis in humans. Normally, ingested protein undergoes a complex series of degradative processes following the action of gastric, pancreatic and small intestinal enzymes. The result of this proteolytic activity is a mixture of amino acids and small peptides. Amino acids (AAs) are transported into the enterocyte (intestinal epithelial cell) by a variety of AA transporters that are specific for cationic (basic) AA, neutral AA, and anionic (acidic) AA. Small peptides are absorbed into enterocytes by the PEPT1 transporter. Inside enterocytes peptides are hydrolyzed, and the resulting amino acids are released together with those absorbed by AA transporters into blood via multiple, basolateral, AA transporters. Hydrolysis-resistant peptides, however, are transported out of the cells by a basolateral peptide transporter that has not been identified molecularly.
